# Chromatin organisation > histone chaperone activities > CAF1 histone chaperone complex > component CAF1c/MSI

Organism: Manihot esculenta
Source: MapMan bin assignment (MapMan store resource 540)

Genes assigned to this bin (6):
- LOC110611881 (WD-40 repeat-containing protein MSI4)
- LOC110615280 (WD-40 repeat-containing protein MSI1)
- LOC110626483 (WD-40 repeat-containing protein MSI1)
- LOC110612930 (WD-40 repeat-containing protein MSI2)
- LOC110603653 (WD-40 repeat-containing protein MSI4)
- LOC110626815 (WD-40 repeat-containing protein MSI4)

Identifier: 12.2.1.3
Parent bin: Chromatin organisation > histone chaperone activities > CAF1 histone chaperone complex
